# LAMP2
Organism: Homo sapiens
Evidence: text mining, prediction, high-throughput screens or automatic expansion of pathway diagrams; not curated as such by hand
Identifier: P13473
Protein name: Lysosome-associated membrane glycoprotein 2

Text-mined or predicted regulation:
1. Transcription factors without a cited paper, each regulates transcription of LAMP2: CEBPA, CTCF, ESR1, ETS1, FOS, GATA2, GATA3, HNF4A, MITF, SOX2, TAL1 [PAZAR, DoRothEA confidence D]; E2F1 [JASPAR, PAZAR, DoRothEA confidence C]; LYL1 [ReMap, DoRothEA confidence D]; STAT1 [ARACNe-GTEx, PAZAR, DoRothEA confidence D]